5-phospho-alpha-D-ribose 1-diphosphate biosynthesis in Georgenia satyanarayanai

Class: Metabolic intermediate biosynthesis. Proteins placed by automatic annotation (unreviewed entries).

Sub-pathway: 5-phospho-alpha-D-ribose 1-diphosphate from D-ribose 5-phosphate (route I)
Step 1 of 1: ribose-phosphate diphosphokinase (EC 2.7.6.1). Genes: prs (SAMN05216184_10258, A0A2Y9BWI8)
  D-ribose 5-phosphate + ATP = 5-phospho-alpha-D-ribose 1-diphosphate + AMP + H(+) [RHEA:15609]
